phaeogem Chordaria linearis: Reactions with no subsystem (part 5 of 11)
Organism: Chordaria linearis
1128 reactions and 3360 genes.

481. nucleoside-triphosphatase
   H2O + a nucleoside triphosphate => phosphate + a nucleoside diphosphate + H+  (cytosol)
   Genes: (C_linearis_contig19_4561_1) or (C_linearis_contig2_4924_1) or (C_linearis_contig15_3420_1) or (C_linearis_contig110_1454_1) or (C_linearis_contig6_13045_1) or (C_linearis_contig4_9861_1) or (C_linearis_contig16_3741_1) or (C_linearis_contig8_15762_1) or (C_linearis_contig52_12073_1) or (C_linearis_contig26_6557_1) or (C_linearis_contig131_2598_1) or (C_linearis_contig80_15902_1) or (C_linearis_contig17_3878_1) or (C_linearis_contig72_14864_1) or (C_linearis_contig89_16403_1) or (C_linearis_contig146_3028_1) or (C_linearis_contig7_14638_1) or (C_linearis_contig10_524_1) or (C_linearis_contig11_1181_1) or (C_linearis_contig11_1145_1) or (C_linearis_contig40_10170_1) or (C_linearis_contig84_16105_1) or (C_linearis_contig22_5591_1) or (C_linearis_contig55_12531_1) or (C_linearis_contig3_7674_1) or (C_linearis_contig15_3241_1) or (C_linearis_contig31_8271_1) or (C_linearis_contig10_468_1) or (C_linearis_contig70_14703_1) or (C_linearis_contig7_14536_1) or (C_linearis_contig35_8908_1) or (C_linearis_contig28_7165_1) or (C_linearis_contig51_11912_1) or (C_linearis_contig27_6895_1) or (C_linearis_contig17_4081_1) or (C_linearis_contig73_14948_1) or (C_linearis_contig3_7673_1) or (C_linearis_contig35_8918_1) or (C_linearis_contig29_7396_1) or (C_linearis_contig107_1028_1) or (C_linearis_contig75_15140_1) or (C_linearis_contig21_5392_1) or (C_linearis_contig2_4994_1) or (C_linearis_contig2_4958_1) or (C_linearis_contig19_4427_1) or (C_linearis_contig32_8507_1) or (C_linearis_contig49_11425_1) or (C_linearis_contig8_15841_1) or (C_linearis_contig20_5072_1) or (C_linearis_contig20_5131_1) or (C_linearis_contig25_6282_1) or (C_linearis_contig80_15896_1) or (C_linearis_contig65_13815_1) or (C_linearis_contig2_4816_1) or (C_linearis_contig17_3919_1) or (C_linearis_contig2_4698_1) or (C_linearis_contig28_7015_1) or (C_linearis_contig140_2971_1) or (C_linearis_contig83_16080_1) or (C_linearis_contig101_761_1) or (C_linearis_contig102_768_1) or (C_linearis_contig69_14309_1) or (C_linearis_contig38_9448_1) or (C_linearis_contig1_284_1) or (C_linearis_contig53_12276_1) or (C_linearis_contig7_14591_1) or (C_linearis_contig17_3947_1) or (C_linearis_contig114_1579_1) or (C_linearis_contig52_12094_1) or (C_linearis_contig11_1164_1) or (C_linearis_contig13_2351_1) or (C_linearis_contig60_13275_1) or (C_linearis_contig28_7135_1) or (C_linearis_contig19_4589_1) or (C_linearis_contig10_503_1) or (C_linearis_contig51_11906_1) or (C_linearis_contig26_6619_1) or (C_linearis_contig30_8138_1) or (C_linearis_contig39_9678_1) or (C_linearis_contig21_5416_1) or (C_linearis_contig9_16636_1) or (C_linearis_contig9_16502_1) or (C_linearis_contig75_15107_1) or (C_linearis_contig17_4087_1) or (C_linearis_contig13_2445_1) or (C_linearis_contig55_12480_1) or (C_linearis_contig38_9469_1) or (C_linearis_contig9_16453_1) or (C_linearis_contig37_9359_1) or (C_linearis_contig86_16218_1) or (C_linearis_contig152_3459_1) or (C_linearis_contig4_10060_1) or (C_linearis_contig31_8232_1) or (C_linearis_contig38_9496_1) or (C_linearis_contig57_12656_1) or (C_linearis_contig15_3293_1) or (C_linearis_contig25_6474_1) or (C_linearis_contig31_8269_1) or (C_linearis_contig38_9447_1) or (C_linearis_contig91_16849_1) or (C_linearis_contig51_11929_1) or (C_linearis_contig60_13303_1) or (C_linearis_contig131_2600_1) or (C_linearis_contig65_13831_1) or (C_linearis_contig20_5032_1) or (C_linearis_contig56_12544_1) or (C_linearis_contig59_12883_1) or (C_linearis_contig25_6423_1) or (C_linearis_contig39_9680_1) or (C_linearis_contig6_12988_1) or (C_linearis_contig37_9266_1) or (C_linearis_contig159_3517_1) or (C_linearis_contig13_2568_1) or (C_linearis_contig109_1131_1) or (C_linearis_contig10_471_1) or (C_linearis_contig152_3446_1) or (C_linearis_contig48_11295_1) or (C_linearis_contig13_2313_1) or (C_linearis_contig33_8674_1) or (C_linearis_contig84_16123_1) or (C_linearis_contig42_10464_1) or (C_linearis_contig4_10080_1) or (C_linearis_contig5_11547_1) or (C_linearis_contig3_7797_1) or (C_linearis_contig35_9025_1) or (C_linearis_contig21_5357_1) or (C_linearis_contig82_15979_1) or (C_linearis_contig53_12196_1) or (C_linearis_contig10_622_1) or (C_linearis_contig31_8432_1) or (C_linearis_contig76_15212_1) or (C_linearis_contig22_5746_1) or (C_linearis_contig63_13620_1) or (C_linearis_contig94_16941_1) or (C_linearis_contig8_15626_1) or (C_linearis_contig25_6408_1) or (C_linearis_contig52_12057_1) or (C_linearis_contig21_5535_1) or (C_linearis_contig31_8366_1) or (C_linearis_contig71_14789_1) or (C_linearis_contig48_11203_1) or (C_linearis_contig42_10446_1) or (C_linearis_contig42_10590_1) or (C_linearis_contig65_13852_1) or (C_linearis_contig17_3850_1) or (C_linearis_contig27_6949_1) or (C_linearis_contig159_3525_1) or (C_linearis_contig59_12823_1) or (C_linearis_contig15_3135_1) or (C_linearis_contig16_3710_1) or (C_linearis_contig56_12609_1) or (C_linearis_contig23_5979_1) or (C_linearis_contig115_1631_1) or (C_linearis_contig65_13782_1) or (C_linearis_contig71_14757_1) or (C_linearis_contig115_1646_1) or (C_linearis_contig7_14415_1) or (C_linearis_contig46_11007_1) or (C_linearis_contig23_5915_1) or (C_linearis_contig29_7292_1) or (C_linearis_contig9_16524_1) or (C_linearis_contig5_11487_1) or (C_linearis_contig12_1895_1) or (C_linearis_contig49_11345_1) or (C_linearis_contig29_7288_1) or (C_linearis_contig142_2990_1) or (C_linearis_contig30_8037_1) or (C_linearis_contig27_6755_1) or (C_linearis_contig58_12774_1) or (C_linearis_contig52_12070_1) or (C_linearis_contig4_9950_1) or (C_linearis_contig63_13619_1) or (C_linearis_contig72_14886_1) or (C_linearis_contig34_8763_1) or (C_linearis_contig57_12674_1) or (C_linearis_contig75_15090_1) or (C_linearis_contig112_1538_1) or (C_linearis_contig64_13763_1) or (C_linearis_contig29_7356_1) or (C_linearis_contig56_12589_1) or (C_linearis_contig35_8901_1) or (C_linearis_contig28_7228_1) or (C_linearis_contig27_6836_1) or (C_linearis_contig68_14172_1) or (C_linearis_contig3_7509_1) or (C_linearis_contig5_11708_1) or (C_linearis_contig3_7927_1) or (C_linearis_contig67_13995_1) or (C_linearis_contig12_1837_1) or (C_linearis_contig47_11111_1) or (C_linearis_contig4_9977_1) or (C_linearis_contig69_14268_1) or (C_linearis_contig20_5028_1) or (C_linearis_contig64_13738_1) or (C_linearis_contig11_1375_1) or (C_linearis_contig31_8249_1) or (C_linearis_contig70_14690_1) or (C_linearis_contig5_11695_1) or (C_linearis_contig32_8586_1) or (C_linearis_contig37_9313_1) or (C_linearis_contig2_4788_1) or (C_linearis_contig72_14909_1) or (C_linearis_contig15_3193_1) or (C_linearis_contig7_14323_1) or (C_linearis_contig3_7707_1) or (C_linearis_contig80_15848_1) or (C_linearis_contig107_1038_1) or (C_linearis_contig20_5030_1) or (C_linearis_contig27_6794_1) or (C_linearis_contig14_2708_1) or (C_linearis_contig6_13080_1) or (C_linearis_contig117_1724_1) or (C_linearis_contig64_13737_1) or (C_linearis_contig103_842_1) or (C_linearis_contig11_1273_1) or (C_linearis_contig64_13753_1) or (C_linearis_contig21_5315_1) or (C_linearis_contig6_13163_1) or (C_linearis_contig3_7520_1) or (C_linearis_contig47_11139_1) or (C_linearis_contig2_4679_1) or (C_linearis_contig13_2352_1) or (C_linearis_contig132_2617_1) or (C_linearis_contig8_15688_1) or (C_linearis_contig30_8014_1) or (C_linearis_contig56_12570_1) or (C_linearis_contig8_15695_1) or (C_linearis_contig31_8295_1) or (C_linearis_contig9_16538_1) or (C_linearis_contig14_2751_1) or (C_linearis_contig1_324_1) or (C_linearis_contig90_16771_1) or (C_linearis_contig84_16084_1) or (C_linearis_contig65_13837_1) or (C_linearis_contig53_12254_1) or (C_linearis_contig9_16508_1) or (C_linearis_contig56_12573_1) or (C_linearis_contig87_16317_1) or (C_linearis_contig118_1764_1) or (C_linearis_contig37_9228_1) or (C_linearis_contig131_2602_1) or (C_linearis_contig72_14885_1) or (C_linearis_contig8_15569_1) or (C_linearis_contig25_6418_1) or (C_linearis_contig62_13473_1) or (C_linearis_contig28_7144_1) or (C_linearis_contig67_14051_1) or (C_linearis_contig28_7136_1) or (C_linearis_contig90_16764_1) or (C_linearis_contig31_8342_1) or (C_linearis_contig92_16867_1) or (C_linearis_contig9_16496_1) or (C_linearis_contig84_16122_1) or (C_linearis_contig16_3561_1) or (C_linearis_contig31_8311_1) or (C_linearis_contig77_15278_1) or (C_linearis_contig13_2322_1) or (C_linearis_contig89_16410_1) or (C_linearis_contig13_2215_1) or (C_linearis_contig102_806_1) or (C_linearis_contig21_5462_1) or (C_linearis_contig74_15020_1) or (C_linearis_contig28_7146_1) or (C_linearis_contig36_9055_1) or (C_linearis_contig31_8391_1) or (C_linearis_contig25_6496_1) or (C_linearis_contig37_9210_1) or (C_linearis_contig20_5017_1) or (C_linearis_contig107_1016_1) or (C_linearis_contig152_3451_1) or (C_linearis_contig7_14368_1) or (C_linearis_contig34_8848_1) or (C_linearis_contig41_10365_1) or (C_linearis_contig53_12273_1) or (C_linearis_contig8_15694_1) or (C_linearis_contig55_12499_1) or (C_linearis_contig4_9767_1) or (C_linearis_contig8_15512_1) or (C_linearis_contig18_4144_1) or (C_linearis_contig152_3455_1) or (C_linearis_contig27_6753_1) or (C_linearis_contig19_4591_1) or (C_linearis_contig28_7192_1) or (C_linearis_contig23_5822_1) or (C_linearis_contig54_12387_1) or (C_linearis_contig9_16525_1) or (C_linearis_contig37_9274_1) or (C_linearis_contig100_682_1) or (C_linearis_contig72_14913_1) or (C_linearis_contig46_10985_1) or (C_linearis_contig19_4564_1) or (C_linearis_contig27_6777_1) or (C_linearis_contig30_8053_1) or (C_linearis_contig1_69_1) or (C_linearis_contig40_10145_1) or (C_linearis_contig111_1505_1) or (C_linearis_contig15_3368_1) or (C_linearis_contig34_8841_1) or (C_linearis_contig132_2633_1) or (C_linearis_contig8_15563_1) or (C_linearis_contig71_14751_1) or (C_linearis_contig41_10379_1) or (C_linearis_contig18_4281_1) or (C_linearis_contig35_8958_1) or (C_linearis_contig6_13068_1) or (C_linearis_contig176_4126_1) or (C_linearis_contig12_1823_1) or (C_linearis_contig63_13618_1) or (C_linearis_contig37_9389_1) or (C_linearis_contig86_16194_1) or (C_linearis_contig115_1643_1) or (C_linearis_contig9_16638_1) or (C_linearis_contig63_13633_1) or (C_linearis_contig149_3046_1) or (C_linearis_contig71_14768_1) or (C_linearis_contig13_2551_1) or (C_linearis_contig3_7851_1) or (C_linearis_contig97_17096_1) or (C_linearis_contig11_1402_1) or (C_linearis_contig53_12217_1) or (C_linearis_contig10_508_1) or (C_linearis_contig54_12464_1) or (C_linearis_contig111_1502_1) or (C_linearis_contig44_10783_1) or (C_linearis_contig37_9312_1) or (C_linearis_contig3_7941_1) or (C_linearis_contig4_10054_1) or (C_linearis_contig19_4637_1) or (C_linearis_contig37_9420_1) or (C_linearis_contig2_4712_1) or (C_linearis_contig20_5215_1) or (C_linearis_contig4_9930_1) or (C_linearis_contig27_6740_1) or (C_linearis_contig77_15323_1) or (C_linearis_contig39_9623_1) or (C_linearis_contig59_12915_1) or (C_linearis_contig15_3083_1) or (C_linearis_contig21_5317_1) or (C_linearis_contig18_4263_1) or (C_linearis_contig132_2615_1) or (C_linearis_contig51_11903_1) or (C_linearis_contig11_1282_1) or (C_linearis_contig159_3518_1) or (C_linearis_contig15_3251_1) or (C_linearis_contig9_16694_1) or (C_linearis_contig7_14426_1) or (C_linearis_contig44_10803_1) or (C_linearis_contig8_15582_1) or (C_linearis_contig5_11746_1) or (C_linearis_contig51_11905_1) or (C_linearis_contig152_3458_1) or (C_linearis_contig66_13944_1) or (C_linearis_contig27_6752_1) or (C_linearis_contig13_2521_1) or (C_linearis_contig28_7180_1) or (C_linearis_contig50_11762_1) or (C_linearis_contig3_7608_1) or (C_linearis_contig27_6754_1) or (C_linearis_contig72_14861_1) or (C_linearis_contig21_5491_1) or (C_linearis_contig65_13834_1) or (C_linearis_contig2_4870_1) or (C_linearis_contig24_6226_1) or (C_linearis_contig127_2146_1) or (C_linearis_contig2_4757_1) or (C_linearis_contig19_4444_1) or (C_linearis_contig45_10911_1) or (C_linearis_contig30_8150_1) or (C_linearis_contig72_14918_1) or (C_linearis_contig23_5969_1) or (C_linearis_contig4_9904_1) or (C_linearis_contig8_15682_1) or (C_linearis_contig69_14208_1) or (C_linearis_contig78_15361_1) or (C_linearis_contig152_3465_1) or (C_linearis_contig1_294_1) or (C_linearis_contig5_11473_1) or (C_linearis_contig9_16634_1) or (C_linearis_contig26_6622_1) or (C_linearis_contig1_287_1) or (C_linearis_contig13_2476_1) or (C_linearis_contig21_5370_1) or (C_linearis_contig86_16247_1) or (C_linearis_contig19_4632_1) or (C_linearis_contig24_6077_1) or (C_linearis_contig13_2455_1) or (C_linearis_contig11_1232_1) or (C_linearis_contig27_6720_1) or (C_linearis_contig15_3387_1) or (C_linearis_contig19_4498_1) or (C_linearis_contig4_9879_1) or (C_linearis_contig64_13757_1) or (C_linearis_contig3_7713_1) or (C_linearis_contig115_1640_1) or (C_linearis_contig36_9080_1) or (C_linearis_contig25_6397_1) or (C_linearis_contig9_16649_1) or (C_linearis_contig41_10242_1) or (C_linearis_contig65_13846_1) or (C_linearis_contig34_8843_1) or (C_linearis_contig17_3854_1) or (C_linearis_contig73_14955_1) or (C_linearis_contig19_4628_1) or (C_linearis_contig86_16245_1) or (C_linearis_contig113_1557_1) or (C_linearis_contig44_10838_1) or (C_linearis_contig50_11766_1) or (C_linearis_contig27_6810_1) or (C_linearis_contig22_5773_1) or (C_linearis_contig11_1179_1) or (C_linearis_contig13_2493_1) or (C_linearis_contig35_8917_1) or (C_linearis_contig129_2180_1) or (C_linearis_contig89_16414_1) or (C_linearis_contig59_12880_1) or (C_linearis_contig29_7432_1) or (C_linearis_contig78_15354_1) or (C_linearis_contig56_12603_1) or (C_linearis_contig35_8962_1) or (C_linearis_contig95_16974_1) or (C_linearis_contig24_6140_1) or (C_linearis_contig113_1558_1) or (C_linearis_contig135_2664_1) or (C_linearis_contig25_6373_1) or (C_linearis_contig8_15838_1) or (C_linearis_contig120_2031_1) or (C_linearis_contig77_15282_1) or (C_linearis_contig51_11915_1) or (C_linearis_contig16_3656_1) or (C_linearis_contig6_13145_1) or (C_linearis_contig157_3493_1) or (C_linearis_contig19_4517_1) or (C_linearis_contig42_10523_1) or (C_linearis_contig33_8698_1) or (C_linearis_contig51_11904_1) or (C_linearis_contig60_13231_1) or (C_linearis_contig4_10046_1) or (C_linearis_contig20_5243_1) or (C_linearis_contig45_10951_1) or (C_linearis_contig67_14026_1) or (C_linearis_contig113_1567_1) or (C_linearis_contig35_8991_1) or (C_linearis_contig83_16066_1) or (C_linearis_contig102_770_1) or (C_linearis_contig60_13259_1) or (C_linearis_contig95_16963_1) or (C_linearis_contig14_2940_1) or (C_linearis_contig13_2542_1) or (C_linearis_contig19_4595_1) or (C_linearis_contig9_16455_1) or (C_linearis_contig76_15151_1) or (C_linearis_contig15_3213_1) or (C_linearis_contig59_12909_1) or (C_linearis_contig93_16899_1) or (C_linearis_contig6_13176_1) or (C_linearis_contig104_920_1) or (C_linearis_contig11_1280_1) or (C_linearis_contig28_7021_1) or (C_linearis_contig66_13907_1) or (C_linearis_contig20_5166_1) or (C_linearis_contig53_12177_1) or (C_linearis_contig24_6181_1) or (C_linearis_contig34_8784_1) or (C_linearis_contig29_7284_1) or (C_linearis_contig14_2922_1) or (C_linearis_contig85_16145_1) or (C_linearis_contig3_7901_1) or (C_linearis_contig27_6739_1) or (C_linearis_contig35_9019_1) or (C_linearis_contig28_7031_1) or (C_linearis_contig2_4787_1) or (C_linearis_contig64_13723_1) or (C_linearis_contig152_3453_1) or (C_linearis_contig76_15251_1) or (C_linearis_contig26_6595_1) or (C_linearis_contig26_6641_1) or (C_linearis_contig6_13069_1) or (C_linearis_contig48_11200_1) or (C_linearis_contig13_2315_1) or (C_linearis_contig27_6950_1) or (C_linearis_contig3_7732_1) or (C_linearis_contig48_11316_1) or (C_linearis_contig1_6_1) or (C_linearis_contig8_15705_1) or (C_linearis_contig115_1626_1) or (C_linearis_contig15_3101_1) or (C_linearis_contig6_13050_1) or (C_linearis_contig23_5924_1) or (C_linearis_contig47_11133_1) or (C_linearis_contig163_3804_1) or (C_linearis_contig8_15790_1) or (C_linearis_contig9_16695_1) or (C_linearis_contig13_2317_1) or (C_linearis_contig37_9380_1) or (C_linearis_contig17_3949_1) or (C_linearis_contig19_4501_1) or (C_linearis_contig132_2632_1) or (C_linearis_contig22_5686_1) or (C_linearis_contig103_843_1) or (C_linearis_contig82_16039_1) or (C_linearis_contig87_16275_1) or (C_linearis_contig11_1386_1) or (C_linearis_contig18_4194_1) or (C_linearis_contig5_11681_1) or (C_linearis_contig59_12843_1) or (C_linearis_contig25_6318_1) or (C_linearis_contig23_5851_1) or (C_linearis_contig5_11747_1) or (C_linearis_contig37_9342_1) or (C_linearis_contig29_7421_1) or (C_linearis_contig5_11704_1) or (C_linearis_contig28_7101_1) or (C_linearis_contig63_13629_1) or (C_linearis_contig21_5374_1) or (C_linearis_contig3_7654_1) or (C_linearis_contig63_13575_1) or (C_linearis_contig118_1752_1) or (C_linearis_contig66_13921_1) or (C_linearis_contig125_2133_1) or (C_linearis_contig16_3626_1) or (C_linearis_contig59_12930_1) or (C_linearis_contig18_4308_1) or (C_linearis_contig6_12986_1) or (C_linearis_contig86_16251_1) or (C_linearis_contig175_4118_1) or (C_linearis_contig50_11763_1) or (C_linearis_contig29_7393_1) or (C_linearis_contig40_10198_1) or (C_linearis_contig78_15365_1) or (C_linearis_contig15_3180_1) or (C_linearis_contig21_5437_1) or (C_linearis_contig30_8188_1) or (C_linearis_contig31_8265_1) or (C_linearis_contig2_4790_1) or (C_linearis_contig6_13051_1) or (C_linearis_contig14_2867_1) or (C_linearis_contig100_681_1) or (C_linearis_contig112_1521_1) or (C_linearis_contig52_12147_1) or (C_linearis_contig43_10672_1) or (C_linearis_contig3_7939_1) or (C_linearis_contig92_16864_1) or (C_linearis_contig9_16527_1) or (C_linearis_contig76_15222_1) or (C_linearis_contig7_14641_1) or (C_linearis_contig32_8443_1) or (C_linearis_contig35_9006_1) or (C_linearis_contig55_12530_1) or (C_linearis_contig53_12257_1) or (C_linearis_contig54_12412_1) or (C_linearis_contig32_8593_1) or (C_linearis_contig16_3655_1) or (C_linearis_contig110_1453_1) or (C_linearis_contig48_11289_1) or (C_linearis_contig37_9428_1) or (C_linearis_contig89_16426_1) or (C_linearis_contig83_16046_1) or (C_linearis_contig18_4288_1) or (C_linearis_contig14_2794_1) or (C_linearis_contig6_13088_1) or (C_linearis_contig28_7243_1) or (C_linearis_contig60_13265_1) or (C_linearis_contig22_5622_1) or (C_linearis_contig1_134_1) or (C_linearis_contig6_12959_1) or (C_linearis_contig10_501_1) or (C_linearis_contig36_9146_1) or (C_linearis_contig13_2342_1) or (C_linearis_contig2_4938_1) or (C_linearis_contig79_15415_1) or (C_linearis_contig37_9368_1) or (C_linearis_contig66_13861_1) or (C_linearis_contig29_7481_1) or (C_linearis_contig25_6518_1) or (C_linearis_contig11_1359_1) or (C_linearis_contig79_15406_1) or (C_linearis_contig159_3524_1) or (C_linearis_contig54_12392_1) or (C_linearis_contig42_10588_1) or (C_linearis_contig67_14039_1) or (C_linearis_contig6_13110_1) or (C_linearis_contig13_2377_1) or (C_linearis_contig71_14742_1) or (C_linearis_contig7_14590_1) or (C_linearis_contig47_11151_1) or (C_linearis_contig20_5214_1) or (C_linearis_contig15_3123_1) or (C_linearis_contig37_9275_1) or (C_linearis_contig26_6579_1) or (C_linearis_contig102_775_1) or (C_linearis_contig41_10368_1) or (C_linearis_contig14_2861_1) or (C_linearis_contig53_12200_1) or (C_linearis_contig3_7519_1) or (C_linearis_contig9_16556_1) or (C_linearis_contig5_11700_1) or (C_linearis_contig142_2991_1) or (C_linearis_contig34_8857_1) or (C_linearis_contig2_4874_1) or (C_linearis_contig9_16650_1) or (C_linearis_contig28_7168_1) or (C_linearis_contig86_16207_1) or (C_linearis_contig46_10992_1) or (C_linearis_contig20_5042_1) or (C_linearis_contig53_12328_1) or (C_linearis_contig23_5973_1) or (C_linearis_contig54_12378_1) or (C_linearis_contig36_9092_1) or (C_linearis_contig130_2584_1) or (C_linearis_contig19_4636_1) or (C_linearis_contig5_11551_1) or (C_linearis_contig25_6322_1) or (C_linearis_contig20_5261_1) or (C_linearis_contig29_7430_1) or (C_linearis_contig50_11849_1) or (C_linearis_contig29_7332_1) or (C_linearis_contig64_13731_1) or (C_linearis_contig24_6080_1) or (C_linearis_contig5_11715_1) or (C_linearis_contig15_3412_1) or (C_linearis_contig5_11572_1) or (C_linearis_contig51_11882_1) or (C_linearis_contig17_4042_1) or (C_linearis_contig3_7751_1) or (C_linearis_contig9_16454_1) or (C_linearis_contig18_4360_1) or (C_linearis_contig104_881_1) or (C_linearis_contig46_10998_1) or (C_linearis_contig21_5528_1) or (C_linearis_contig45_10909_1) or (C_linearis_contig50_11800_1) or (C_linearis_contig3_7575_1) or (C_linearis_contig72_14870_1) or (C_linearis_contig53_12263_1) or (C_linearis_contig3_7889_1) or (C_linearis_contig43_10632_1) or (C_linearis_contig27_6983_1) or (C_linearis_contig62_13532_1) or (C_linearis_contig8_15583_1) or (C_linearis_contig53_12195_1) or (C_linearis_contig142_2985_1) or (C_linearis_contig80_15851_1) or (C_linearis_contig176_4135_1) or (C_linearis_contig118_1763_1) or (C_linearis_contig80_15901_1) or (C_linearis_contig63_13653_1) or (C_linearis_contig9_16497_1) or (C_linearis_contig101_737_1) or (C_linearis_contig89_16400_1) or (C_linearis_contig64_13678_1) or (C_linearis_contig12_1841_1) or (C_linearis_contig6_13142_1) or (C_linearis_contig32_8499_1) or (C_linearis_contig70_14731_1) or (C_linearis_contig28_7202_1) or (C_linearis_contig7_14508_1) or (C_linearis_contig139_2694_1) or (C_linearis_contig57_12697_1) or (C_linearis_contig25_6308_1) or (C_linearis_contig38_9550_1) or (C_linearis_contig33_8686_1) or (C_linearis_contig3_7554_1) or (C_linearis_contig4_9964_1) or (C_linearis_contig29_7384_1) or (C_linearis_contig1_382_1) or (C_linearis_contig14_2716_1) or (C_linearis_contig55_12536_1) or (C_linearis_contig42_10417_1) or (C_linearis_contig56_12614_1)

482. alpha-keto acid-omega-amidase
   H2O + a monoamide of a dicarboxylate => a dicarboxylate + ammonium  (cytosol)
   Genes: (C_linearis_contig83_16047_1) or (C_linearis_contig116_1671_1) or (C_linearis_contig76_15179_1) or (C_linearis_contig97_17105_1)

483. Oxaloacetate keto-enol-isomerase
   enol-oxaloacetate => oxaloacetate  (cytosol)
   Genes: C_linearis_contig36_9153_1

484. Peptidylproline cis-trans-isomerase
   a [protein]-L-proline (ω = 180) <=> a [protein]-L-proline (ω = 0)  (cytosol)
   Genes: (C_linearis_contig19_4481_1) or (C_linearis_contig21_5499_1) or (C_linearis_contig6_12964_1) or (C_linearis_contig87_16270_1) or (C_linearis_contig35_9023_1) or (C_linearis_contig19_4439_1) or (C_linearis_contig27_6883_1) or (C_linearis_contig6_13039_1) or (C_linearis_contig75_15110_1 and C_linearis_contig67_14031_1) or (C_linearis_contig37_9360_1) or (C_linearis_contig51_11960_1) or (C_linearis_contig77_15314_1) or (C_linearis_contig39_9609_1) or (C_linearis_contig36_9092_1) or (C_linearis_contig13_2561_1) or (C_linearis_contig25_6278_1) or (C_linearis_contig26_6574_1) or (C_linearis_contig29_7415_1) or (C_linearis_contig1_97_1) or (C_linearis_contig42_10428_1) or (C_linearis_contig2_4713_1) or (C_linearis_contig22_5641_1) or (C_linearis_contig59_12844_1) or (C_linearis_contig124_2121_1) or (C_linearis_contig48_11322_1) or (C_linearis_contig1_137_1) or (C_linearis_contig59_12937_1) or (C_linearis_contig27_6722_1) or (C_linearis_contig13_2481_1) or (C_linearis_contig29_7302_1) or (C_linearis_contig61_13429_1) or (C_linearis_contig34_8872_1) or (C_linearis_contig35_9036_1) or (C_linearis_contig15_3273_1) or (C_linearis_contig22_5740_1) or (C_linearis_contig29_7302_1 and C_linearis_contig6_13059_1) or (C_linearis_contig1_122_1) or (C_linearis_contig13_2283_1) or (C_linearis_contig8_15738_1) or (C_linearis_contig10_607_1) or (C_linearis_contig74_15032_1) or (C_linearis_contig20_5195_1) or (C_linearis_contig12_1915_1) or (C_linearis_contig60_13256_1) or (C_linearis_contig14_2825_1) or (C_linearis_contig15_3415_1) or (C_linearis_contig30_8034_1) or (C_linearis_contig1_312_1) or (C_linearis_contig72_14911_1) or (C_linearis_contig26_6573_1) or (C_linearis_contig18_4164_1) or (C_linearis_contig22_5739_1) or (C_linearis_contig30_7994_1) or (C_linearis_contig51_12033_1) or (C_linearis_contig89_16432_1) or (C_linearis_contig21_5534_1) or (C_linearis_contig8_15792_1) or (C_linearis_contig47_11096_1) or (C_linearis_contig40_10115_1) or (C_linearis_contig81_15945_1) or (C_linearis_contig9_16614_1) or (C_linearis_contig67_14031_1) or (C_linearis_contig19_4457_1) or (C_linearis_contig94_16953_1) or (C_linearis_contig27_6723_1) or (C_linearis_contig29_7414_1) or (C_linearis_contig21_5320_1) or (C_linearis_contig11_1206_1) or (C_linearis_contig24_6147_1) or (C_linearis_contig77_15310_1) or (C_linearis_contig3_7584_1) or (C_linearis_contig6_13059_1) or (C_linearis_contig26_6568_1) or (C_linearis_contig17_4014_1 and C_linearis_contig47_11108_1) or (C_linearis_contig37_9360_1 and C_linearis_contig22_5641_1) or (C_linearis_contig12_1915_1 and C_linearis_contig8_15738_1) or (C_linearis_contig23_5904_1) or (C_linearis_contig22_5735_1) or (C_linearis_contig9_16615_1) or (C_linearis_contig18_4325_1) or (C_linearis_contig2_4829_1) or (C_linearis_contig25_6279_1)

485. peptidyltransferase
   a peptidyl-[tRNA] + a charged tRNA => a peptidyl-aminoacyl-[tRNA] + an uncharged tRNA  (cytosol)
   Genes: C_linearis_contig216_5552_1

486. Polyamine oxidase
   N1-acetylspermine + dioxygen + H2O => N1-acetylspermidine + 3-aminopropanal + hydrogen peroxide  (cytosol)
   Genes: (C_linearis_contig30_8067_1) or (C_linearis_contig74_15008_1)

487. 2'(3')-polynucleotidase
   a 3'-phosphopolynucleotide + H2O => a polynucleotide without a 3'-phosphate + phosphate  (cytosol)
   Genes: (C_linearis_contig54_12443_1) or (C_linearis_contig5_11662_1) or (C_linearis_contig35_8965_1)

488. 5'-hydroxyl RNA kinase
   a 5'-dephospho-[DNA] + ATP <=> a 5'-phospho-[DNA] + ADP + H+  (cytosol)
   Genes: (C_linearis_contig54_12464_1) or (C_linearis_contig5_11662_1) or (C_linearis_contig20_5206_1) or (C_linearis_contig49_11432_1) or (C_linearis_contig65_13835_1) or (C_linearis_contig35_8965_1) or (C_linearis_contig7_14354_1) or (C_linearis_contig61_13442_1)

489. 5'-polynucleotidase
   a 5'-triphospho-purine-[mRNA] + H2O => a diphospho-5'-purine-3'-[mRNA] + phosphate + H+  (cytosol)
   Genes: C_linearis_contig51_12002_1

490. Prephenate:NADP+ oxidoreductase(decarboxylating)
   prephenate + NADP+ => 3-(4-hydroxyphenyl)pyruvate + CO2 + NADPH  (cytosol)
   Genes: C_linearis_contig25_6280_1

491. L-O-Phosphoserine phosphohydrolase
   L(or D)-O-phosphoserine + H2O + H+ => D-or-L-serine + phosphate  (cytosol)
   Genes: C_linearis_contig34_8744_1

492. purine nucleosidase
   H2O + a purine ribonucleoside => D-ribofuranose + a purine base  (cytosol)
   Genes: (C_linearis_contig1_252_1) or (C_linearis_contig15_3285_1) or (C_linearis_contig8_15836_1)

493. RXN-14882
   aldehydo-D-ribose <=> D-ribofuranose  (cytosol)

494. PYRAZIN-RXN
   pyrazinamide + H2O => ammonium + pyrazine-2-carboxylate  (cytosol)
   Genes: C_linearis_contig61_13375_1

495. Pyridoxal:oxygen 4-oxidoreductase
   dioxygen + H2O + pyridoxal => H+ + 4-pyridoxate + hydrogen peroxide  (cytosol)
   Genes: C_linearis_contig58_12811_1

496. NADPH2:quinone reductase
   NADPH + 2 a quinone + H+ => NADP+ + 2 a semiquinone  (cytosol)
   Genes: C_linearis_contig6_13063_1

497. R4-RXN
   NADH + H+ + an organic hydroperoxide => an alcohol + NAD+ + H2O  (cytosol)
   Genes: (C_linearis_contig79_15410_1) or (C_linearis_contig51_11898_1) or (C_linearis_contig122_2092_1) or (C_linearis_contig5_11585_1) or (C_linearis_contig58_12782_1) or (C_linearis_contig21_5329_1) or (C_linearis_contig22_5736_1) or (C_linearis_contig21_5507_1) or (C_linearis_contig44_10863_1) or (C_linearis_contig21_5507_1 and C_linearis_contig21_5329_1) or (C_linearis_contig159_3530_1 and C_linearis_contig142_2994_1) or (C_linearis_contig26_6607_1) or (C_linearis_contig6_13007_1) or (C_linearis_contig42_10473_1) or (C_linearis_contig13_2212_1) or (C_linearis_contig21_5507_1 and C_linearis_contig21_5329_1 and C_linearis_contig79_15410_1)

498. all-trans-retinol dehydrogenase (NAD)
   all-trans-retinol + NAD+ <=> all-trans-retinal + H+ + NADH  (cytosol)
   Genes: (C_linearis_contig28_7054_1 and C_linearis_contig28_7057_1) or (C_linearis_contig52_12112_1) or (C_linearis_contig28_7058_1) or (C_linearis_contig52_12111_1 and C_linearis_contig52_12112_1) or (C_linearis_contig42_10579_1)

499. N-ribosylpyrimidine nucleosidase
   H2O + H+ + a pyrimidine nucleoside => a pyrimidine base + D-ribofuranose  (cytosol)
   Genes: C_linearis_contig8_15836_1

500. RNA ligase
   an [RNA]-3'-hydroxyl + a 5'-phospho-ribonucleoside-[RNA] + ATP => a ribonucleic acid + AMP + diphosphate  (cytosol)
   Genes: C_linearis_contig121_2074_1

501. Escherichia coli ribonuclease I'
   a ribonucleic acid + H2O => an [RNA]-3'-ribonucleoside-3'-phosphate + a 5'-hydroxy-ribonucleotide-3'-[RNA] + H+  (cytosol)
   Genes: (C_linearis_contig33_8663_1) or (C_linearis_contig50_11797_1) or (C_linearis_contig135_2670_1 and C_linearis_contig69_14193_1)

502. RNA cyclase
   an [RNA]-3'-ribonucleoside-3'-phosphate + ATP => an [RNA]-3'-ribonucleoside-2',3'-cyclophosphate + diphosphate + AMP  (cytosol)
   Genes: (C_linearis_contig97_17105_1) or (C_linearis_contig35_8930_1) or (C_linearis_contig9_16678_1) or (C_linearis_contig5_11469_1) or (C_linearis_contig18_4292_1)

503. RXN-17911
   an [RNA]-3'-ribonucleoside-2',3'-cyclophosphate + H2O => an [RNA]-3'-ribonucleoside-3'-phosphate + H+  (cytosol)

504. DNA-DIRECTED-RNA-POLYMERASE-RXN
   a nucleoside triphosphate + a ribonucleic acid => diphosphate + a ribonucleic acid  (cytosol)
   Genes: (C_linearis_contig30_8106_1) or (C_linearis_contig7_14608_1) or (C_linearis_contig3_7594_1) or (C_linearis_contig42_10582_1) or (C_linearis_contig73_14970_1) or (C_linearis_contig48_11234_1) or (C_linearis_contig37_9267_1) or (C_linearis_contig99_17172_1) or (C_linearis_contig8_15779_1) or (C_linearis_contig20_5226_1) or (C_linearis_contig23_5838_1) or (C_linearis_contig27_6734_1) or (C_linearis_contig42_10581_1) or (C_linearis_contig125_2134_1) or (C_linearis_contig90_16789_1) or (C_linearis_contig5_11698_1) or (C_linearis_contig13_2364_1) or (C_linearis_contig37_9378_1) or (C_linearis_contig5_11721_1) or (C_linearis_contig69_14202_1) or (C_linearis_contig26_6630_1) or (C_linearis_contig24_6212_1) or (C_linearis_contig4_10084_1) or (C_linearis_contig77_15325_1) or (C_linearis_contig71_14758_1) or (C_linearis_contig17_3982_1) or (C_linearis_contig68_14093_1) or (C_linearis_contig106_997_1) or (C_linearis_contig44_10814_1) or (C_linearis_contig23_5825_1) or (C_linearis_contig40_10200_1) or (C_linearis_contig165_3820_1) or (C_linearis_contig63_13612_1) or (C_linearis_contig13_2233_1) or (C_linearis_contig19_4656_1) or (C_linearis_contig8_15551_1) or (C_linearis_contig104_884_1) or (C_linearis_contig99_17179_1) or (C_linearis_contig67_14072_1) or (C_linearis_contig71_14747_1) or (C_linearis_contig29_7474_1) or (C_linearis_contig152_3449_1 and C_linearis_contig159_3539_1) or (C_linearis_contig90_16789_1 and C_linearis_contig90_16790_1) or (C_linearis_contig152_3450_1) or (C_linearis_contig27_6858_1) or (C_linearis_contig42_10582_1 and C_linearis_contig42_10581_1)

505. ATP:polynucleotide adenylyltransferase
   ATP + a ribonucleic acid => diphosphate + a ribonucleic acid  (cytosol)
   Genes: (C_linearis_contig3_7572_1) or (C_linearis_contig36_9059_1) or (C_linearis_contig8_15703_1) or (C_linearis_contig89_16404_1) or (C_linearis_contig26_6666_1 and C_linearis_contig6_13107_1) or (C_linearis_contig8_15826_1) or (C_linearis_contig115_1653_1) or (C_linearis_contig108_1086_1) or (C_linearis_contig13_2194_1) or (C_linearis_contig5_11630_1) or (C_linearis_contig36_9060_1) or (C_linearis_contig17_4064_1) or (C_linearis_contig36_9058_1) or (C_linearis_contig7_14390_1 and C_linearis_contig44_10770_1) or (C_linearis_contig21_5358_1) or (C_linearis_contig6_13107_1) or (C_linearis_contig12_1975_1) or (C_linearis_contig26_6666_1) or (C_linearis_contig29_7401_1) or (C_linearis_contig17_4065_1) or (C_linearis_contig17_4064_1 and C_linearis_contig17_4065_1) or (C_linearis_contig36_9061_1 and C_linearis_contig36_9060_1 and C_linearis_contig36_9059_1) or (C_linearis_contig42_10554_1 and C_linearis_contig27_6877_1 and C_linearis_contig9_16473_1 and C_linearis_contig42_10561_1 and C_linearis_contig86_16222_1 and C_linearis_contig134_2656_1 and C_linearis_contig163_3801_1 and C_linearis_contig14_2793_1 and C_linearis_contig19_4404_1 and C_linearis_contig40_10213_1 and C_linearis_contig2_4756_1 and C_linearis_contig42_10555_1 and C_linearis_contig36_9136_1 and C_linearis_contig163_3806_1) or (C_linearis_contig97_17086_1) or (C_linearis_contig27_6848_1 and C_linearis_contig61_13456_1) or (C_linearis_contig36_9061_1) or (C_linearis_contig23_6002_1) or (C_linearis_contig62_13536_1) or (C_linearis_contig23_5998_1) or (C_linearis_contig23_5999_1)

506. RNA-DIRECTED-RNA-POLYMERASE-RXN
   a ribonucleic acid + a nucleoside triphosphate <=> a ribonucleic acid + diphosphate  (cytosol)
   Genes: (C_linearis_contig77_15266_1) or (C_linearis_contig91_16836_1) or (C_linearis_contig54_12371_1) or (C_linearis_contig77_15265_1)

507. RNA uridylyltransferase
   a ribonucleic acid + UTP <=> a ribonucleic acid + diphosphate  (cytosol)
   Genes: (C_linearis_contig53_12305_1) or (C_linearis_contig72_14889_1) or (C_linearis_contig10_677_1) or (C_linearis_contig13_2549_1)

508. ATP:[DNA-directed RNA polymerase] phosphotransferase
   ATP + [a DNA-directed RNA-polymerase] => ADP + phospho-[DNA-directed RNA-polymerase]  (cytosol)
   Genes: (C_linearis_contig21_5455_1) or (C_linearis_contig23_5898_1) or (C_linearis_contig31_8344_1) or (C_linearis_contig16_3600_1) or (C_linearis_contig70_14714_1) or (C_linearis_contig71_14789_1) or (C_linearis_contig51_11935_1) or (C_linearis_contig4_9793_1) or (C_linearis_contig16_3601_1) or (C_linearis_contig29_7271_1) or (C_linearis_contig28_7200_1)

509. RXN-10453
   3'-phosphoadenylyl-sulfate + an 11-hydroxyjasmonate => adenosine 3',5'-bisphosphate + an 11-hydroxyjasmonate sulfate + H+  (cytosol)
   Genes: C_linearis_contig119_1796_1

510. RXN-10460
   N1,N12-diacetylspermine + dioxygen + H2O => N1-acetylspermidine + 3-acetamidopropanal + hydrogen peroxide  (cytosol)
   Genes: (C_linearis_contig74_15008_1) or (C_linearis_contig30_8067_1)

511. RXN-10464
   norspermine + dioxygen + H2O => norspermidine + 3-aminopropanal + hydrogen peroxide  (cytosol)
   Genes: (C_linearis_contig30_8067_1) or (C_linearis_contig74_15008_1)

512. RXN-10465
   N1-acetylspermine + dioxygen + H2O => N-(3-acetamidopropyl)-4-aminobutanal + propane-1,3-diamine + hydrogen peroxide  (cytosol)
   Genes: (C_linearis_contig30_8067_1) or (C_linearis_contig74_15008_1)

513. rxn01487
   geranylgeranyl diphosphate + 3 NADPH + 3 H+ => phytyl diphosphate + 3 NADP+  (cytosol)
   Genes: C_linearis_contig5_11667_1

514. FAAH
   oleamide + H2O => ammonium + oleate  (cytosol)
   Genes: C_linearis_contig28_7259_1

515. (6-4) PHR
   a (6-4) photoproduct (in DNA) + hν => two adjacent pyrimidine nucleosides in DNA  (cytosol)
   Genes: C_linearis_contig11_1271_1

516. RXN-10857
   7,8-dihydromonapterin => glycolaldehyde + 6-(hydroxymethyl)-7,8-dihydropterin  (cytosol)
   Genes: C_linearis_contig15_3335_1

517. Sinapate:CoA ligase (AMP-forming)
   sinapate + CoA + ATP => sinapoyl-CoA + AMP + diphosphate  (cytosol)
   Genes: C_linearis_contig1_106_1

518. RXN-13728
   sinapoyl-CoA + 16-hydroxypalmitate <=> CoA + 16-sinapoyloxypalmitate  (cytosol)
   Genes: C_linearis_contig89_16409_1

519. inositol-1,4-bisphosphate 1-phosphatase
   D-myo-inositol (1,3,4)-trisphosphate + H2O => phosphate + D-myo-inositol (3,4)-bisphosphate  (cytosol)
   Genes: (C_linearis_contig24_6114_1) or (C_linearis_contig8_15567_1) or (C_linearis_contig32_8477_1)

520. D-myo-Inositol-3,4-bisphosphate 4-phosphohydrolase
   D-myo-inositol (3,4)-bisphosphate + H2O => 1D-myo-inositol 3-monophosphate + phosphate  (cytosol)
   Genes: C_linearis_contig56_12622_1

521. RXN-10948
   D-myo-inositol (4,5)-bisphosphate + ATP => H+ + D-myo-inositol (1,4,5)-trisphosphate + ADP  (cytosol)
   Genes: C_linearis_contig11_1171_1

522. ATP:1D-myo-inositol-1,4,5-trisphosphate 3,6-phosphotransferase
   2 ATP + D-myo-inositol (1,4,5)-trisphosphate => D-myo-inositol 1,3,4,5,6-pentakisphosphate + 2 ADP + 2 H+  (cytosol)
   Genes: C_linearis_contig11_1171_1

523. RXN-10963
   a diphospho-1D-myo-inositol tetrakisphosphate + H2O <=> D-myo-inositol 1,3,4,5,6-pentakisphosphate + phosphate + H+  (cytosol)
   Genes: (C_linearis_contig39_9654_1) or (C_linearis_contig2_4765_1) or (C_linearis_contig12_1977_1)

524. myo-Inositol 1-phosphate phosphahydrolase
   a myo-inositol monophosphate + H2O => myo-inositol + phosphate  (cytosol)
   Genes: (C_linearis_contig29_7360_1) or (C_linearis_contig24_6114_1) or (C_linearis_contig3_7527_1) or (C_linearis_contig59_12871_1)

525. RXN-20525
   a CDP-1-acyl-2-arachidonoyl-glycerol + myo-inositol => a 1-acyl-2-arachidonoyl-phosphatidylinositol + CMP + H+  (cytosol)
   Genes: (C_linearis_contig34_8771_1) or (C_linearis_contig98_17142_1) or (C_linearis_contig34_8771_1 and C_linearis_contig98_17142_1)

526. RXN-20526
   a 1-acyl-2-arachidonoyl-phosphatidylinositol + ATP => ADP + H+ + a 1-acyl-2-arachidonoyl-phosphatidylinositol 4-phosphate  (cytosol)
   Genes: (C_linearis_contig7_14412_1) or (C_linearis_contig26_6628_1) or (C_linearis_contig135_2671_1) or (C_linearis_contig24_6153_1) or (C_linearis_contig8_15683_1) or (C_linearis_contig23_5986_1) or (C_linearis_contig69_14198_1) or (C_linearis_contig69_14195_1) or (C_linearis_contig69_14195_1 and C_linearis_contig69_14198_1 and C_linearis_contig8_15683_1) or (C_linearis_contig69_14194_1) or (C_linearis_contig65_13844_1) or (C_linearis_contig121_2073_1)